Mycolic acid biosynthesis in Auraticoccus monumenti

Class: Lipid metabolism. Proteins placed by automatic annotation (unreviewed entries).

Member: enoyl-[acyl-carrier-protein] reductase (NADH) (EC 1.3.1.9). Genes: SAMN04489747_3564 (A0A1G7DDF7)
  a 2,3-saturated acyl-[ACP] + NAD(+) = a (2E)-enoyl-[ACP] + NADH + H(+) [RHEA:10240]
